Organism: Fragaria vesca
Source: MapMan bin assignment (PLAZA 5.0)

Genes assigned to this bin (1):
- FvH4_6g36460

MapMan bin: Solute transport > carrier-mediated transport > MFS superfamily > OCT family > nicotinate transporter (NiaP)
Identifier: 24.2.2.3.1
Parent bin: Solute transport > carrier-mediated transport > MFS superfamily > OCT family
